# Carbapenem biosynthesis - Pectobacterium odoriferum
KEGG pathway pcv00332
Organism: Pectobacterium odoriferum (Prokaryotes > Bacteria > Enterobacteria > Pectobacterium)
Projected from a reference pathway through KEGG orthologs, so not all of it need apply to this organism.
Class: Metabolism > Biosynthesis of other secondary metabolites

Reactions
- L-Glutamate => L-Glutamyl 5-phosphate. ATP + L-Glutamate <=> ADP + L-Glutamyl 5-phosphate (R00239, EC 2.7.2.11). Catalysed by glutamate 5-kinase: BCS7_16505.
- L-Glutamyl 5-phosphate => L-Glutamate 5-semialdehyde. L-Glutamate 5-semialdehyde + Orthophosphate + NADP+ <=> L-Glutamyl 5-phosphate + NADPH + H+ (R03313, EC 1.2.1.41). Catalysed by glutamate-5-semialdehyde dehydrogenase: BCS7_16500.
